RNA processing > pre-mRNA splicing > U2-type-intron-specific major spliceosome > U2 small nuclear ribonucleoprotein particle (snRNP) > U2AF pre-RNA splicing auxiliary factor heterodimer > small subunit U2AF1/U2AF35
Chara braunii, MapMan bin assignment (PLAZA 5.0)

Identifier: 16.2.1.2.11.1
Parent bin: RNA processing > pre-mRNA splicing > U2-type-intron-specific major spliceosome > U2 small nuclear ribonucleoprotein particle (snRNP) > U2AF pre-RNA splicing auxiliary factor heterodimer

Genes assigned to this bin (2):
- CBR_g31099
- CBR_g9098
